Organism: Pogonomyrmex barbatus. Proteins placed by automatic annotation (unreviewed entries).

Other members. Genes: LOC105424816 (A0A6I9W1A6), LOC105432900 (A0A6I9WSJ1)

Pathway: GDP-L-fucose biosynthesis via de novo pathway (nucleotide-sugar biosynthesis) in Pogonomyrmex barbatus.
